FMN biosynthesis in Acinetobacter indicus CIP 110367

Class: Cofactor biosynthesis. Proteins placed by automatic annotation (unreviewed entries).

Sub-pathway: FMN from riboflavin (ATP route)
Step 1 of 1: riboflavin kinase (EC 2.7.1.26); FAD synthase (EC 2.7.7.2). Genes: P253_01711 (V2VJF3)
  riboflavin + ATP = FMN + ADP + H(+) [RHEA:14357]
  FMN + ATP + H(+) = FAD + diphosphate [RHEA:17237]
